Ethanolamine degradation in Pedobacter duraquae

Class: Amine and polyamine degradation. Proteins placed by automatic annotation (unreviewed entries).

Member: ethanolamine ammonia-lyase (EC 4.3.1.7). Genes: eutB (CLV32_3361, A0A4R6IG96), eutC (CLV32_3362, A0A4V6PSC6)
  ethanolamine = acetaldehyde + NH4(+) [RHEA:15313]
